Neomycin, kanamycin and gentamicin biosynthesis - Chlamydomonas reinhardtii
KEGG pathway cre00524
Organism: Chlamydomonas reinhardtii (Eukaryotes > Plants > Green algae > Chlorophyceae)
Genes are placed on KEGG's reference pathway by orthology. The organism may not use every step.
Class: Metabolism > Biosynthesis of other secondary metabolites

Reactions
- D-Glucose => D-Glucose 6-phosphate. ATP + D-Glucose <=> ADP + D-Glucose 6-phosphate (R00299, EC 2.7.1.1, 2.7.1.2). Catalysed by hexokinase: CHLRE_02g117500v5; glucokinase: CHLRE_01g032700v5.

Compounds on the reference map, across all species
L-Glutamate; UDP-glucose; D-Glucose; UDP-N-acetyl-alpha-D-glucosamine; D-Glucose 6-phosphate; Acyl-carrier protein; Tobramycin; Kanamycin B; Paromomycin; Gentamicin C1a; Neamine; Apramycin; Neomycin B; Paromamine; Ribostamycin; Kanamycin A; Kanamycin C; Gentamicin A; Gentamicin C2; 2-Deoxystreptamine; Gentamicin C1; UDP-3-ketoglucose; UDP-kanosamine; Neomycin C; 2-Deoxy-scyllo-inosose; 2-Deoxy-scyllo-inosamine; 3-Amino-2,3-dideoxy-scyllo-inosose; 2'-N-Acetylparomamine; 6'-Dehydro-6'-oxoparomamine; Xylostasin; Butirosin A; Butirosin B; 2'''-N-Acetyl-6'''-deamino-6'''-hydroxyneomycin C; 6'''-Deamino-6'''-hydroxyneomycin C; 6'''-Deamino-6'''-oxoneomycin C; Gentamicin A2; Gentamicin X2; Antibiotic G-418; Antibiotic JI-20A; Antibiotic JI-20B; Gentamicin C2b; Lividomycin A; Paromomycin II; Oxyapramycin; Nebramycin factor 4; Nebramycin 5'; 5-Ribosylparomamine; Lividomycin B; 5''-Phosphoribostamycin; gamma-L-Glutamyl-butirosin B; gamma-L-Glutamyl-[acp]; 4-Aminobutyryl-[acp]; 4-(gamma-L-Glutamylamino)butanoyl-[acp]; 4-(gamma-L-Glutamylamino)-(2S)-2-hydroxybutanoyl-[acp]; 2'-Deamino-2'-hydroxyneamine; 2'-Deamino-2'-hydroxy-6'-dehydroparomamine; 2'-Deamino-2'-hydroxyparomamine; 2'-Dehydrokanamycin A; Kanamycin X; 6''-O-Carbamoylkanamycin A; 3''-Oxoribostamycin; 6'-Oxokanamycin X; 6'-Oxokanamycin C; Kanamycin D; 3''-Deamino-3''-hydroxykanamycin B; Lividamine; 6'-Oxolividamine; 4'-Oxolividamine; 4'-Oxonebramine; Nebramine; 5''-Phosphoribosylparomamine; 2'''-N-Acetyl-6'''-deamino-6'''-hydroxyparomomycin II; 6'''-Deamino-6'''-hydroxyparomomycin II; 6'''-Deamino-6'''-oxoparomomycin II; 5'''-epi-Lividomycin B; 3''-Oxogentamicin A2; 3''-Amino-3''-deoxygentamicin A2; 6'-Oxogentamicin X2; 6'-Oxo-G418; Antibiotic JI-20Ba; Gentamicin C2a

Drugs
- Tobramycin (JP18/USP); Apramycin (USAN/INN); Framycetin (INN); Paromomycin (INN); Bekanamycin (INN); Micronomicin (DCF); Ribostamycin (INN)

Related pathways
- Amino sugar and nucleotide sugar metabolism

References
- Kudo F and Eguchi T. Biosynthetic enzymes for the aminoglycosides butirosin and neomycin. Methods Enzymol 459:493-519 (2009) doi:10.1016/S0076-6879(09)04620-5
- Kudo F and Eguchi T. Biosynthetic genes for aminoglycoside antibiotics. J Antibiot (Tokyo) 62:471-81 (2009) doi:10.1038/ja.2009.76
- Nango E et al. Structure of 2-deoxy-scyllo-inosose synthase, a key enzyme in the biosynthesis of 2-deoxystreptamine-containing aminoglycoside antibiotics, in complex with a mechanism-based inhibitor and NAD+. Proteins 70:517-27 (2008) doi:10.1002/prot.21526
- Yokoyama K et al. Stereochemical recognition of doubly functional aminotransferase in 2-deoxystreptamine biosynthesis. J Am Chem Soc 127:5869-74 (2005) doi:10.1021/ja0445948
- Tamegai H et al. Identification of L-glutamine: 2-deoxy-scyllo-inosose aminotransferase required for the biosynthesis of butirosin in Bacillus circulans. J Antibiot (Tokyo) 55:707-14 (2002) doi:10.7164/antibiotics.55.707
- Kudo F et al. Biosynthesis of 2-deoxystreptamine by three crucial enzymes in Streptomyces fradiae NBRC 12773. J Antibiot (Tokyo) 58:766-74 (2005) doi:10.1038/ja.2005.104
- Yokoyama K et al. Mechanistic study on the reaction of a radical SAM dehydrogenase BtrN by electron paramagnetic resonance spectroscopy. Biochemistry 47:8950-60 (2008) doi:10.1021/bi800509x
- Yokoyama K et al. Characterization and mechanistic study of a radical SAM dehydrogenase in the biosynthesis of butirosin. J Am Chem Soc 129:15147-55 (2007) doi:10.1021/ja072481t
- Yokoyama K et al. Involvement of two distinct N-acetylglucosaminyltransferases and a dual-function deacetylase in neomycin biosynthesis. Chembiochem 9:865-9 (2008) doi:10.1002/cbic.200700717
- Fan Q et al. The neomycin biosynthetic gene cluster of Streptomyces fradiae NCIMB 8233: genetic and biochemical evidence for the roles of two glycosyltransferases and a deacetylase. Org Biomol Chem 6:3306-14 (2008) doi:10.1039/b808734b
- Truman AW et al. Characterization of the enzyme BtrD from Bacillus circulans and revision of its functional assignment in the biosynthesis of butirosin. Angew Chem Int Ed Engl 46:1462-4 (2007) doi:10.1002/anie.200604194
- Kudo F et al. Unique O-ribosylation in the biosynthesis of butirosin. Bioorg Med Chem 15:4360-8 (2007) doi:10.1016/j.bmc.2007.04.040
- Yukita T et al. Biosynthesis of (2R)-4-amino-2-hydroxybutyric acid, unique and biologically significant substituent in butirosins. J Antibiot (Tokyo) 56:497-500 (2003) doi:10.7164/antibiotics.56.497
- Li Y et al. Biosynthesis of the unique amino acid side chain of butirosin: possible protective-group chemistry in an acyl carrier protein-mediated pathway. Chem Biol 12:665-75 (2005) doi:10.1016/j.chembiol.2005.04.010
- Llewellyn NM et al. Biosynthesis of butirosin: transfer and deprotection of the unique amino acid side chain. Chem Biol 14:379-86 (2007) doi:10.1016/j.chembiol.2007.02.005
- Llewellyn NM and Spencer JB. Chemoenzymatic acylation of aminoglycoside antibiotics. Chem Commun (Camb) 3786-8 (2008) doi:10.1039/b802248h
- Nepal KK et al. Heterologous production of paromamine in Streptomyces lividans TK24 using kanamycin biosynthetic genes from Streptomyces kanamyceticus ATCC12853. Mol Cells 27:601-8 (2009) doi:10.1007/s10059-009-0080-5
- Park JW et al. Discovery of parallel pathways of kanamycin biosynthesis allows antibiotic manipulation. Nat Chem Biol 7:843-52 (2011) doi:10.1038/nchembio.671
- Arya DP (ed). Aminoglycoside antibiotics: From chemical biology to drug discovery Wiley-Interscience (2007)
- Park SR et al. 2-Deoxystreptamine-containing aminoglycoside antibiotics: recent advances in the characterization and manipulation of their biosynthetic pathways. Nat Prod Rep 30:11-20 (2013) doi:10.1039/c2np20092a
- Llewellyn NM and Spencer JB. Biosynthesis of 2-deoxystreptamine-containing aminoglycoside antibiotics. Nat Prod Rep 23:864-74 (2006) doi:10.1039/b604709m
- Kudo F and Eguchi T. Aminoglycoside Antibiotics: New Insights into the Biosynthetic Machinery of Old Drugs. Chem Rec 16:4-18 (2016) doi:10.1002/tcr.201500210
- Takeishi R et al. Epimerization at C-3'' in butirosin biosynthesis by an NAD(+) -dependent dehydrogenase BtrE and an NADPH-dependent reductase BtrF. Chembiochem 16:487-95 (2015) doi:10.1002/cbic.201402612
- Lv M et al. Characterization of a C3 Deoxygenation Pathway Reveals a Key Branch Point in Aminoglycoside Biosynthesis. J Am Chem Soc 138:6427-35 (2016) doi:10.1021/jacs.6b02221
- Clausnitzer D et al. The oxidoreductases LivQ and NeoQ are responsible for the different 6'-modifications in the aminoglycosides lividomycin and neomycin. J Appl Microbiol 111:642-51 (2011) doi:10.1111/j.1365-2672.2011.05082.x
- Park JW et al. Genetic dissection of the biosynthetic route to gentamicin A2 by heterologous expression of its minimal gene set. Proc Natl Acad Sci U S A 105:8399-404 (2008) doi:10.1073/pnas.0803164105
- Huang C et al. Delineating the biosynthesis of gentamicin x2, the common precursor of the gentamicin C antibiotic complex. Chem Biol 22:251-61 (2015) doi:10.1016/j.chembiol.2014.12.012
- Guo J et al. Specificity and promiscuity at the branch point in gentamicin biosynthesis. Chem Biol 21:608-18 (2014) doi:10.1016/j.chembiol.2014.03.005
- Gu Y et al. Biosynthesis of Epimers C2 and C2a in the Gentamicin C Complex. Chembiochem 16:1933-42 (2015) doi:10.1002/cbic.201500258
- Kim HJ et al. GenK-catalyzed C-6' methylation in the biosynthesis of gentamicin: isolation and characterization of a cobalamin-dependent radical SAM enzyme. J Am Chem Soc 135:8093-6 (2013) doi:10.1021/ja312641f
